A KEGG organism pathway
Organism: Capnocytophaga sputigena (Prokaryotes > Bacteria > Bacteroidota > Capnocytophaga)
The steps and any description are KEGG's general ones. This genome's genes are matched to them by orthology.
Only part of this genome's gene assignments is listed here.

Reactions:
- O-1-Alk-1-enyl-2-acyl-sn-glycero-3-phosphoethanolamine => 1-(1-Alkenyl)-sn-glycero-3-phosphoethanolamine. O-1-Alk-1-enyl-2-acyl-sn-glycero-3-phosphoethanolamine + H2O <=> 1-(1-Alkenyl)-sn-glycero-3-phosphoethanolamine + Carboxylate (R07379, EC 3.1.1.4). Catalysed by phospholipase A1/A2: CGC55_01970.
- 1-Radyl-2-acyl-sn-glycero-3-phosphocholine => 1-Organyl-2-lyso-sn-glycero-3-phosphocholine. 1-Radyl-2-acyl-sn-glycero-3-phosphocholine + H2O <=> 1-Organyl-2-lyso-sn-glycero-3-phosphocholine + Carboxylate (R07387, EC 3.1.1.4). Catalysed by phospholipase A1/A2: CGC55_01970.

Name of this pathway: Ether lipid metabolism - Capnocytophaga sputigena
KEGG pathway cspu00565
Class: Metabolism > Lipid metabolism
